Organism: Homo sapiens

Components:
- MRPL3 (Large ribosomal subunit protein uL3m, UniProt P09001)
- COQ7 (NADPH-dependent 3-demethoxyubiquinone 3-hydroxylase, mitochondrial, UniProt Q99807)

hu.MAP: huMAP3_12001.1
Evidence: machine learning method evidence used in automatic assertion (ECO:0008004)

Complex: Predicted complex COQ7-MRPL3
Complex Portal accession: CPX-22947